Polyprenyl Metabolism in Bradyrhizobium valentinum LmjM3
Subsystem of EMBL GEMs Bradyrhizobium valentinum LmjM3, a genome-scale metabolic model of Bradyrhizobium valentinum LmjM3. It holds 3 reactions and 2 genes.
The model file names no subsystems; reactions are grouped by the subsystem or pathway that their identifiers have in BiGG, VMH, KEGG or MetaCyc, so a group may be only a fragment of its pathway.

- Farnesyl diphosphate + 7 Isopentenyl diphosphate -> 7 Diphosphate + All trans Decaprenyl diphosphate in the cytosol. Decaprenyl synthase (EC 2.5.1.91), encoded by WP_057851311.1.
- Isopentenyl diphosphate + All trans Decaprenyl diphosphate -> Diphosphate + Undecaprenyl diphosphate in the cytosol. Undecaprenyl-diphosphate synthase, encoded by WP_057851311.1.
- 2-C-methyl-D-erythritol 2,4-cyclodiphosphate + H+ -> 1-hydroxy-2-methyl-2-(E)-butenyl 4-diphosphate + H2O in the cytosol. 2C-methyl-D-erythritol 2,4 cyclodiphosphate dehydratase, encoded by WP_057853718.1.